A KEGG organism pathway
Organism: Victivallales bacterium CCUG 44730 (Prokaryotes > Bacteria > Lentisphaerota > unclassified Victivallales)
The steps and any description are KEGG's general ones. This genome's genes are matched to them by orthology.

Reactions
* L-Aspartate => 4-Phospho-L-aspartate. ATP + L-Aspartate <=> ADP + 4-Phospho-L-aspartate (R00480, EC 2.7.2.4). Catalysed by aspartate kinase: C5Q97_09690.
* Pyruvate + L-Aspartate 4-semialdehyde => (2S,4S)-4-Hydroxy-2,3,4,5-tetrahydrodipicolinate. L-Aspartate 4-semialdehyde + Pyruvate <=> (2S,4S)-4-Hydroxy-2,3,4,5-tetrahydrodipicolinate + H2O (R10147, EC 4.3.3.7). Catalysed by 4-hydroxy-tetrahydrodipicolinate synthase: C5Q97_16140, C5Q97_20010, C5Q97_20115, C5Q97_12235.
* (2S,4S)-4-Hydroxy-2,3,4,5-tetrahydrodipicolinate => 2,3,4,5-Tetrahydrodipicolinate. 2,3,4,5-Tetrahydrodipicolinate + NAD+ + H2O <=> (2S,4S)-4-Hydroxy-2,3,4,5-tetrahydrodipicolinate + NADH + H+ (R04198, EC 1.17.1.8). Catalysed by 4-hydroxy-tetrahydrodipicolinate reductase: C5Q97_12440.
* (2S,4S)-4-Hydroxy-2,3,4,5-tetrahydrodipicolinate => 2,3,4,5-Tetrahydrodipicolinate. 2,3,4,5-Tetrahydrodipicolinate + NADP+ + H2O <=> (2S,4S)-4-Hydroxy-2,3,4,5-tetrahydrodipicolinate + NADPH + H+ (R04199, EC 1.17.1.8). Catalysed by 4-hydroxy-tetrahydrodipicolinate reductase: C5Q97_12440.

Other genes on the map
* C5Q97_14220: aspartate-semialdehyde dehydrogenase [K00133; EC 1.2.1.11]

Name of this pathway: Monobactam biosynthesis - Victivallales bacterium CCUG 44730
KEGG pathway vbc00261
Class: Metabolism > Biosynthesis of other secondary metabolites
